Organism: Sedimentisphaera salicampi ST-PulAB-D4, genome GCF_002117005.1 (Planctomycetota); 33 of 67 orthologous groups of one pathway present.

- DusA, tRNA-dihydrouridine synthase (COG0042; EC 1.3.1.91): STSP1_RS09615 (WP_085756131.1, 323 aa)
- MiaA, tRNA A37 N6-isopentenylltransferase MiaA (COG0324; EC 2.5.1.75): STSP1_RS09235 (WP_161491695.1, 314 aa)
- MiaB, tRNA A37 methylthiotransferase MiaB (COG0621; EC 2.8.4.3): STSP1_RS06290 (WP_161491640.1, 464 aa), STSP1_RS10215 (WP_161491712.1, 424 aa), STSP1_RS11600 (WP_085756490.1, 442 aa)
- TsaB, tRNA A37 threonylcarbamoyladenosine modification protein TsaB (COG1214): STSP1_RS03930 (WP_123806973.1, 237 aa)
- TsaC, tRNA A37 threonylcarbamoyladenosine synthetase subunit TsaC/SUA5/YrdC (COG0009; EC 2.7.7.87): STSP1_RS01850 (WP_085754718.1, 369 aa)
- TsaD, tRNA A37 threonylcarbamoyltransferase TsaD (COG0533; EC 2.3.1.234): STSP1_RS04080 (WP_085755127.1, 343 aa)
- TsaE, tRNA A37 threonylcarbamoyladenosine biosynthesis protein TsaE (COG0802): STSP1_RS11305 (WP_085756431.1, 151 aa)
- TcdA, tRNA A37 threonylcarbamoyladenosine dehydratase (COG1179): STSP1_RS07235 (WP_085755715.1, 253 aa)
- Trm11, tRNA G10 N-methylase Trm11 (COG1041; EC 2.1.1.214): STSP1_RS00185 (WP_085754409.1, 525 aa), STSP1_RS03725 (WP_085755059.1, 418 aa), STSP1_RS06205 (WP_085755521.1, 279 aa), STSP1_RS12065 (WP_085756579.1, 262 aa)
- TrmB, tRNA G46 N7-methylase TrmB (COG0220; EC 2.1.1.33): STSP1_RS04605 (WP_085755225.1, 210 aa)
- TrmD, tRNA G37 N-methylase TrmD (COG0336; EC 2.1.1.228): STSP1_RS00270 (WP_085754423.1, 240 aa)
- MnmA, tRNA U34 2-thiouridine synthase MnmA/TrmU, contains the PP-loop ATPase domain (COG0482; EC 2.8.1.13): STSP1_RS08345 (WP_085755918.1, 342 aa)
- MnmE, tRNA U34 5-carboxymethylaminomethyl modifying GTPase MnmE/TrmE (COG0486): STSP1_RS02275 (WP_085754799.1, 455 aa), STSP1_RS05250 (WP_085755343.1, 384 aa)
- MnmG, tRNA U34 5-carboxymethylaminomethyl modifying enzyme MnmG/GidA (COG0445): STSP1_RS05070 (WP_085755309.1, 607 aa)
- PcnB, tRNA nucleotidyltransferase/poly(A) polymerase (COG0617; EC 2.7.7.72): STSP1_RS10945 (WP_085756366.1, 404 aa)
- QueA, S-adenosylmethionine:tRNA-ribosyltransferase-isomerase (queuine synthetase) (COG0809; EC 2.4.99.17): STSP1_RS07810 (WP_085755821.1, 349 aa)
- QueC, 7-cyano-7-deazaguanine synthase (queuosine biosynthesis) (COG0603; EC 6.3.4.20): STSP1_RS08510 (WP_085755941.1, 233 aa)
- QueD, 6-pyruvoyl-tetrahydropterin synthase (COG0720; EC 4.1.2.50): STSP1_RS01455 (WP_085754648.1, 266 aa), STSP1_RS06075 (WP_161491636.1, 119 aa)
- QueE, 7-carboxy-7-deazaguanine synthase NrdG/QueE (COG0602; EC:4.3.99.3): STSP1_RS01890 (WP_085754726.1, 221 aa)
- QueFC, NADPH-dependent 7-cyano-7-deazaguanine reductase QueF, C-terminal domain (COG0780; EC 1.7.1.13): STSP1_RS08515 (WP_085755942.1, 122 aa)
- QueG, Epoxyqueuosine reductase QueG (queuosine biosynthesis) (COG1600; EC 1.17.99.6): STSP1_RS11995 (WP_085756566.1, 308 aa)
- TadA, tRNA(Arg) A34 adenosine deaminase TadA (COG0590; EC 3.5.4.33): STSP1_RS01515 (WP_085754659.1, 171 aa)
- RluF, tRNA(Tyr)-35 pseudouridylate synthase RluF (COG1187): STSP1_RS05485 (WP_085755389.1, 246 aa)
- Tgt, Queuine/archaeosine tRNA-ribosyltransferase (COG0343; EC 2.4.2.29): STSP1_RS02230 (WP_085754791.1, 376 aa)
- TilS, tRNA(Ile)-lysidine synthase TilS/MesJ or tRNA-C32 2-thiocytidine synthase TtcA (COG0037; EC 6.3.4.19;EC 2.8.1.-): STSP1_RS08470 (WP_085755935.1, 469 aa)
- Trm4, tRNA-C34 or C48 C5-methylase Trm4/Trm9 (COG0144; EC:2.1.1.229;EC 2.1.1.-): STSP1_RS12295 (WP_085756623.1, 444 aa)
- Trm5, tRNA-G37 N-methylase Trm5 (COG2520; EC 2.1.1.228): STSP1_RS06200 (WP_085755520.1, 269 aa)
- CmoM, tRNA-U34 5-carboxymethoxyuridine methylase CmoM (COG2227; EC:2.1.1.-): STSP1_RS06190 (WP_085755518.1, 253 aa), STSP1_RS07620 (WP_085755786.1, 230 aa), STSP1_RS11130 (WP_085756397.1, 263 aa), STSP1_RS11265 (WP_085756424.1, 271 aa)
- TapT, tRNA-U47 aminocarboxypropyltransferase TapT (COG1187; EC:2.5.1.25): STSP1_RS05485 (WP_085755389.1, 246 aa)
- TrmO, tRNA (Thr-GGU) A37 N6-methylase (COG1720; EC 2.1.1.-): STSP1_RS00140 (WP_085754401.1, 158 aa)
- Trm14, tRNA-G6 N2-methylase Trm14 (COG0116; EC 2.1.1.256): STSP1_RS07245 (WP_085755717.1, 398 aa)
- TruA, tRNA-U38,U39,U40 pseudouridine synthase TruA (COG0101; EC 5.4.99.12): STSP1_RS07695 (WP_085755800.1, 246 aa)
- Tyw1, Wyosine [tRNA(Phe)-imidazoG37] synthetase (COG0731; EC 4.1.3.44): STSP1_RS02415 (WP_085754827.1, 318 aa)
Not found in this genome: MiaE (COG4445), Bud32 (COG3642), Pcc1 (COG2892), MnmC (COG4121), CCA1 (COG1746), Cgi121 (COG1617), Gcd14 (COG2519), Pus10 (COG1258), SEN2 (COG1676), SelU (COG2603), SpoU (COG0566), Tan1 (COG1818), Thg1 (COG4021), TiaS (COG1571), TmcA (COG1444), TmcAL (COG1323), Trl1 (COG5324), Trm7 (COG0293), TrmA (COG2265), TrmFO (COG1206), TrmJ (COG0565), Dcm (COG0270), CmoB (COG0500), TrmK (COG2384), TrmL (COG0219), TrmN6 (COG4123), TrmR (COG4122), TrmY (COG1901), Trm1 (COG1867), Trm10 (COG2419), TruB (COG0130), TruD (COG0585), Tyw3 (COG1590),  (COG2117)

Pathway or system: tRNA modification.
